Pathway: Pyrimidine metabolism - Cupriavidus taiwanensis
KEGG pathway cti00240
Organism: Cupriavidus taiwanensis (Prokaryotes > Bacteria > Betaproteobacteria > Cupriavidus)
Derived from the reference map by orthology, which does not show that the pathway is active here.
Class: Metabolism > Nucleotide metabolism

Pyrimidine deoxyribonucleotide biosynthesis, UDP => dTTP (module M00938, complete in this genome):
(1) UDP => dUDP. dUDP + Thioredoxin disulfide + H2O <=> Thioredoxin + UDP (R02018, EC 1.17.4.1). Catalysed by ribonucleoside-diphosphate reductase alpha chain: RALTA_A1936, nrdA (RALTA_A2686); ribonucleoside-diphosphate reductase beta chain: nrdB (RALTA_A2685).
(2) dUDP <=> dUTP. ATP + dUDP <=> ADP + dUTP (R02331, EC 2.7.4.6). Catalysed by nucleoside-diphosphate kinase: ndk (RALTA_A1913).
(3) dUTP => dUMP. dUTP + H2O <=> dUMP + Diphosphate (R02100, EC 3.6.1.23). Catalysed by dUTP diphosphatase: dut (RALTA_A2524).
(4) dUMP => dTMP. dUMP + 5,10-Methylenetetrahydrofolate <=> Dihydrofolate + dTMP (R02101, EC 2.1.1.45). Catalysed by thymidylate synthase: thyA (RALTA_A2194).
(5) dTMP => dTDP. ATP + dTMP <=> ADP + dTDP (R02094, EC 2.7.4.9). Catalysed by dTMP kinase: tmk (RALTA_A1495).
(6) dTDP <=> dTTP. ATP + dTDP <=> ADP + dTTP (R02093, EC 2.7.4.6). Catalysed by nucleoside-diphosphate kinase: ndk.

Pyrimidine ribonucleotide biosynthesis, UMP => UDP/UTP,CDP/CTP (module M00052, complete in this genome):
(1) UMP <=> UDP. ATP + UMP <=> ADP + UDP (R00158, EC 2.7.4.22). Catalysed by uridylate kinase: pyrH (RALTA_A1689).
(2) UDP <=> UTP. ATP + UDP <=> ADP + UTP (R00156, EC 2.7.4.6). Catalysed by nucleoside-diphosphate kinase: ndk.
(3) UTP => CTP. ATP + UTP + Ammonia <=> ADP + Orthophosphate + CTP (R00571, EC 6.3.4.2). Catalysed by CTP synthase: pyrG (RALTA_A1165). Alternatively: ATP + UTP + L-Glutamine + H2O <=> ADP + Orthophosphate + CTP + L-Glutamate (R00573, EC 6.3.4.2). Catalysed by CTP synthase: pyrG.
(4) CTP <=> CDP. ATP + CDP <=> ADP + CTP (R00570, EC 2.7.4.6). Catalysed by nucleoside-diphosphate kinase: ndk.

Deoxyribonucleotide biosynthesis, ADP/GDP/CDP/UDP => dATP/dGTP/dCTP/dUTP (module M00053, complete in this genome):
(1) ADP => dADP. dADP + Thioredoxin disulfide + H2O <=> Thioredoxin + ADP (R02017, EC 1.17.4.1). Catalysed by ribonucleoside-diphosphate reductase alpha chain: RALTA_A1936, nrdA; ribonucleoside-diphosphate reductase beta chain: nrdB.
(2) dADP => dATP. ATP + dADP <=> ADP + dATP (R01137, EC 2.7.4.6). Catalysed by nucleoside-diphosphate kinase: ndk.
(3) New starting compound: GDP => dGDP. dGDP + Thioredoxin disulfide + H2O <=> GDP + Thioredoxin (R02019, EC 1.17.4.1). Catalysed by ribonucleoside-diphosphate reductase alpha chain: RALTA_A1936, nrdA; ribonucleoside-diphosphate reductase beta chain: nrdB.
(4) dGDP => dGTP. ATP + dGDP <=> ADP + dGTP (R01857, EC 2.7.4.6). Catalysed by nucleoside-diphosphate kinase: ndk.
(5) New starting compound: CDP => dCDP. dCDP + Thioredoxin disulfide + H2O <=> Thioredoxin + CDP (R02024, EC 1.17.4.1). Catalysed by ribonucleoside-diphosphate reductase alpha chain: RALTA_A1936, nrdA; ribonucleoside-diphosphate reductase beta chain: nrdB.
(6) dCDP <=> dCTP. ATP + dCDP <=> ADP + dCTP (R02326, EC 2.7.4.6). Catalysed by nucleoside-diphosphate kinase: ndk.
(7) New starting compound: UDP => dUDP. Reaction R02018 (RALTA_A1936, nrdA, nrdB), as in step 1 of module M00938.
(8) dUDP <=> dUTP. Reaction R02331 (ndk), as in step 2 of module M00938.

De novo pyrimidine biosynthesis, glutamine (+ PRPP) => UMP (module M00051, partly present):
(1) L-Glutamine => Carbamoyl phosphate. 2 ATP + L-Glutamine + HCO3- + H2O <=> 2 ADP + Orthophosphate + L-Glutamate + Carbamoyl phosphate (R00575, EC 6.3.5.5). Catalysed by carbamoyl-phosphate synthase large subunit: carB (RALTA_A1983); carbamoyl-phosphate synthase small subunit: carA (RALTA_A1985).
(2) Carbamoyl phosphate => N-Carbamoyl-L-aspartate. Carbamoyl phosphate + L-Aspartate <=> Orthophosphate + N-Carbamoyl-L-aspartate (R01397, EC 2.1.3.2). Catalysed by aspartate carbamoyltransferase catalytic subunit: pyrB (RALTA_A2394).
(3) N-Carbamoyl-L-aspartate <=> (S)-Dihydroorotate. (S)-Dihydroorotate + H2O <=> N-Carbamoyl-L-aspartate (R01993, EC 3.5.2.3). Catalysed by dihydroorotase: pyrC (RALTA_A0435), pyrX (RALTA_A2393).
(4) (S)-Dihydroorotate <=> Orotate. (S)-Dihydroorotate + Quinone <=> Orotate + Hydroquinone (R01868, EC 1.3.5.2). Catalysed by dihydroorotate dehydrogenase: pyrD (RALTA_A1314).
(5) Orotate + 5-Phospho-alpha-D-ribose 1-diphosphate <=> Orotidine 5'-phosphate. Orotidine 5'-phosphate + Diphosphate <=> Orotate + 5-Phospho-alpha-D-ribose 1-diphosphate (R01870, EC 2.4.2.10). Catalysed by orotate phosphoribosyltransferase: pyrE (RALTA_A0168).
(6) Orotidine 5'-phosphate => UMP. Orotidine 5'-phosphate <=> UMP + CO2 (R00965, EC 4.1.1.23). Catalysed by orotidine-5'-phosphate decarboxylase: pyrF (RALTA_A2631).

Pyrimidine degradation, uracil => beta-alanine, thymine => 3-aminoisobutanoate (module M00046, partly present):
(1) Uracil <=> 5,6-Dihydrouracil. Reaction R00978 or R00977. No gene is listed for this step.
(2) 5,6-Dihydrouracil <=> 3-Ureidopropionate. 5,6-Dihydrouracil + H2O <=> 3-Ureidopropionate (R02269, EC 3.5.2.2). Catalysed by dihydropyrimidinase: hyuA (RALTA_A2550).
(3) 3-Ureidopropionate => beta-Alanine. 3-Ureidopropionate + H2O <=> beta-Alanine + CO2 + Ammonia (R00905, EC 3.5.1.6). Catalysed by beta-ureidopropionase / N-carbamoyl-L-amino-acid hydrolase: RALTA_A1379, RALTA_A1427, RALTA_B1312.
(4) New starting compound: Thymine <=> (R)-5,6-Dihydrothymine. Reaction R01415 or R11026. No gene is listed for this step.
(5) (R)-5,6-Dihydrothymine <=> (R)-3-Ureidoisobutyrate. (R)-5,6-Dihydrothymine + H2O <=> (R)-3-Ureidoisobutyrate (R03055, EC 3.5.2.2). Catalysed by dihydropyrimidinase: hyuA.
(6) (R)-3-Ureidoisobutyrate => (R)-3-Amino-2-methylpropanoate. (R)-3-Ureidoisobutyrate + H2O <=> (R)-3-Amino-2-methylpropanoate + CO2 + Ammonia (R04666, EC 3.5.1.6). Catalysed by beta-ureidopropionase / N-carbamoyl-L-amino-acid hydrolase: RALTA_A1379, RALTA_A1427, RALTA_B1312.

Further reactions:
Uracil => (Z)-3-Ureidoacrylate peracid. Uracil + Reduced FMN + Oxygen <=> (Z)-3-Ureidoacrylate peracid + FMN (R09936, EC 1.14.99.46). Catalysed by flavin reductase: rutF (pRALTA_0322).
Aminoacrylate => 3-Oxopropanoate. Aminoacrylate + H2O <=> 3-Oxopropanoate + Ammonia (R09983, EC 3.5.1.-). Catalysed by aminoacrylate hydrolase: RALTA_B0893.
3-Oxopropanoate => 3-Hydroxypropanoate. 3-Hydroxypropanoate + NADP+ <=> 3-Oxopropanoate + NADPH + H+ (R09289, EC 1.1.1.-). Catalysed by 3-hydroxypropanoate dehydrogenase: RALTA_A1122.
Uracil => UMP. UMP + Diphosphate <=> Uracil + 5-Phospho-alpha-D-ribose 1-diphosphate (R00966, EC 2.4.2.9). Catalysed by uracil phosphoribosyltransferase: upp (RALTA_A0862), upp (RALTA_B1432); pyrimidine operon attenuation protein / uracil phosphoribosyltransferase: pyrR (RALTA_A2395).
UMP => Uridine. UMP + H2O <=> Uridine + Orthophosphate (R00963, EC 3.1.3.5). Catalysed by 5'-nucleotidase: RALTA_B1000; 5'/3'-nucleotidase: surE (RALTA_A1921), RALTA_B0398.
Uridine <=> Uracil. Uridine + Orthophosphate <=> Uracil + alpha-D-Ribose 1-phosphate (R01876, EC 2.4.2.2). Catalysed by purine/pyrimidine-nucleoside phosphorylase: RALTA_A2537.
dUMP => dUDP. ATP + dUMP <=> ADP + dUDP (R02098, EC 2.7.4.9). Catalysed by dTMP kinase: tmk.
dUMP => Deoxyuridine. dUMP + H2O <=> Deoxyuridine + Orthophosphate (R02102, EC 3.1.3.5). Catalysed by 5'-nucleotidase: RALTA_B1000; 5'/3'-nucleotidase: surE, RALTA_B0398.
Deoxyuridine <=> Uracil. Deoxyuridine + Orthophosphate <=> Uracil + 2-Deoxy-D-ribose 1-phosphate (R02484, EC 2.4.2.4). Catalysed by thymidine phosphorylase: RALTA_B0356.
dTMP => Thymidine. dTMP + H2O <=> Thymidine + Orthophosphate (R01569, EC 3.1.3.5). Catalysed by 5'-nucleotidase: RALTA_B1000; 5'/3'-nucleotidase: surE, RALTA_B0398.
Thymidine <=> Thymine + 2-Deoxy-D-ribose 1-phosphate. Thymidine + Orthophosphate <=> Thymine + 2-Deoxy-D-ribose 1-phosphate (R01570, EC 2.4.2.2, 2.4.2.4). Catalysed by thymidine phosphorylase: RALTA_B0356; purine/pyrimidine-nucleoside phosphorylase: RALTA_A2537.
dTTP => dTMP. dTTP + H2O <=> dTMP + Diphosphate (R11323, EC 3.6.1.-). Catalysed by nucleoside triphosphate pyrophosphatase: RALTA_A0853.
UTP => UMP. UTP + H2O <=> UMP + Diphosphate (R00662, EC 3.6.1.-). Catalysed by nucleoside triphosphate pyrophosphatase: RALTA_A0853; UTP pyrophosphatase: conserved hypothetical protein (RALTA_A2820).
CTP => CMP. CTP + H2O <=> CMP + Diphosphate (R00515, EC 3.6.1.-). Catalysed by nucleoside triphosphate pyrophosphatase: RALTA_A0853.
Cytosine => Uracil. Cytosine + H2O <=> Uracil + Ammonia (R00974, EC 3.5.4.1). Catalysed by cytosine/creatinine deaminase: codA (RALTA_B1430).
Cytosine <=> Cytidine. Cytidine + Orthophosphate <=> Cytosine + alpha-D-Ribose 1-phosphate (R02296, EC 2.4.2.2). Catalysed by purine/pyrimidine-nucleoside phosphorylase: RALTA_A2537.
CMP => Cytidine. CMP + H2O <=> Cytidine + Orthophosphate (R00511, EC 3.1.3.5). Catalysed by 5'-nucleotidase: RALTA_B1000; 5'/3'-nucleotidase: surE, RALTA_B0398.
CMP <=> CDP. ATP + CMP <=> ADP + CDP (R00512, EC 2.7.4.25). Catalysed by CMP/dCMP kinase: cmk (RALTA_A0778).
dCMP => Deoxycytidine. dCMP + H2O <=> Deoxycytidine + Orthophosphate (R01664, EC 3.1.3.5). Catalysed by 5'-nucleotidase: RALTA_B1000; 5'/3'-nucleotidase: surE, RALTA_B0398.
dCMP <=> dCDP. ATP + dCMP <=> ADP + dCDP (R01665, EC 2.7.4.25). Catalysed by CMP/dCMP kinase: cmk.
2'-Deoxy-5-hydroxymethylcytidine-5'-diphosphate => 2'-Deoxy-5-hydroxymethylcytidine-5'-triphosphate. 2'-Deoxy-5-hydroxymethylcytidine-5'-diphosphate + ATP <=> 2'-Deoxy-5-hydroxymethylcytidine-5'-triphosphate + ADP (R00139, EC 2.7.4.6). Catalysed by nucleoside-diphosphate kinase: ndk.
dCTP => dUTP. dCTP + H2O <=> dUTP + Ammonia (R02325, EC 3.5.4.13). Catalysed by dCTP deaminase: dcd (RALTA_A2413).
5-Methylcytosine => Thymine. 5-Methylcytosine + H2O <=> Thymine + Ammonia (R01411, EC 3.5.4.1). Catalysed by cytosine/creatinine deaminase: codA.
3'-UMP => Uridine. 3'-UMP + H2O <=> Uridine + Orthophosphate (R01877, EC 3.1.3.6). Catalysed by 5'/3'-nucleotidase: surE, RALTA_B0398.
3'-CMP => Cytidine. 3'-CMP + H2O <=> Cytidine + Orthophosphate (R02370, EC 3.1.3.6). Catalysed by 5'/3'-nucleotidase: surE, RALTA_B0398.

Compounds on the reference map, across all species:
UDP; DNA; RNA; CMP; CTP; L-Glutamine; UTP; Urea; beta-Alanine; UMP; Uracil; CDP; 5-Phospho-alpha-D-ribose 1-diphosphate; Carbamoyl phosphate; Thymine; Thymidine; 3-Oxopropanoate; dCMP; Orotate; Uridine; (S)-Dihydroorotate; dTDP; dTMP; dUMP; Cytosine; Malonate; 5,6-Dihydrouracil; N-Carbamoyl-L-aspartate; dCTP; dTTP; dUTP; Cytidine; Deoxyuridine; 2-Deoxy-D-ribose 1-phosphate; dCDP; Barbiturate; Deoxycytidine; 3',5'-Cyclic CMP; 3-Hydroxypropanoate; Orotidine 5'-phosphate; Pseudouridine 5'-phosphate; (R)-3-Amino-2-methylpropanoate; dUDP; 3'-UMP; Carbamate; Pseudouridine; Methylmalonate; 2',3'-Cyclic CMP; 2',3'-Cyclic UMP; 5-Methylcytosine; 3-Ureidopropionate; 5-Hydroxymethyldeoxycytidylate; 5-Methylbarbiturate; 3'-CMP; P1,P4-Bis(5'-uridyl) tetraphosphate; 2'-Deoxy-5-hydroxymethylcytidine-5'-diphosphate; 2'-Deoxy-5-hydroxymethylcytidine-5'-triphosphate; 3-Oxo-3-ureidopropanoate; (Z)-3-Ureidoacrylate peracid; (Z)-3-Peroxyaminoacrylate; Aminoacrylate; Ureidoacrylate; 3-Oxo-3-ureidoisobutyrate; (R)-5,6-Dihydrothymine; (R)-3-Ureidoisobutyrate; 3',5'-Cyclic UMP

Modules complete in this genome:
Pyrimidine ribonucleotide biosynthesis, UMP => UDP/UTP,CDP/CTP (M00052)
Deoxyribonucleotide biosynthesis, ADP/GDP/CDP/UDP => dATP/dGTP/dCTP/dUTP (M00053)
Pyrimidine deoxyribonucleotide biosynthesis, UDP => dTTP (M00938)

Related pathways:
Pentose phosphate pathway; Arginine biosynthesis; Alanine, aspartate and glutamate metabolism; Valine, leucine and isoleucine degradation; beta-Alanine metabolism
